KBase model GCF_000223905.1: Arginine and proline metabolism
Organism: Haloarcula hispanica ATCC 33960
16 reactions and 19 genes.
The model file names no subsystems; reactions are grouped by the subsystem or pathway that their identifiers have in BiGG, VMH, KEGG or MetaCyc, so a group may be only a fragment of its pathway.

1. L-glutamate 5-semialdehyde dehydratase (spontaneous)
   L-Glutamate5-semialdehyde -> H2O + H+ + 1-Pyrroline-5-carboxylate  (cytosol)
   KEGG R03314

2. Proline dehydrogenase, EC 1.5.99.8
   FAD + L-Proline <-> FADH2 + 1-Pyrroline-5-carboxylate  (cytosol)
   Genes: HAH_RS14110

3. N2-Acetyl-L-ornithine:2-oxoglutarate aminotransferase, EC 2.6.1.11
   2-Oxoglutarate + N-Acetylornithine <-> L-Glutamate + 2-Acetamido-5-oxopentanoate  (cytosol)
   Genes: HAH_RS15000
   KEGG R02283

4. N2-Acetyl-L-ornithine:L-glutamate N-acetyltransferase, EC 2.3.1.35
   L-Glutamate + N-Acetylornithine -> Ornithine + N-Acetyl-L-glutamate  (cytosol)
   KEGG R02282

5. L-ornithine ammonia-lyase (cyclizing; L-proline-forming), EC 4.3.1.12
   Ornithine -> NH3 + L-Proline  (cytosol)
   Genes: HAH_RS04730 and HAH_RS03890 and HAH_RS00965
   KEGG R00671

6. proline racemase, EC 5.1.1.4
   L-Proline <-> D-Proline  (cytosol)
   Genes: HAH_RS14105
   KEGG R01255

7. N2-Acetyl-L-ornithine amidohydrolase, EC 3.5.1.14, 3.5.1.16
   H2O + N-Acetylornithine <-> Acetate + Ornithine  (cytosol)
   Genes: HAH_RS12565 and HAH_RS04590
   KEGG R00669

8. Carbamoyl-phosphate:L-ornithine carbamoyltransferase, EC 2.1.3.3
   Ornithine + Carbamoylphosphate -> Phosphate + H+ + Citrulline  (cytosol)
   Genes: argF [HAH_RS14990]
   KEGG R01398

9. L-ornithine carboxy-lyase (putrescine-forming), EC 4.1.1.17
   Ornithine + H+ -> CO2 + Putrescine  (cytosol)
   KEGG R00670

10. ATP:N-acetyl-L-glutamate 5-phosphotransferase, EC 2.7.2.8
   ATP + N-Acetyl-L-glutamate <-> ADP + n-acetylglutamyl-phosphate  (cytosol)
   Genes: HAH_RS15005
   KEGG R02649

11. N-acetyl-L-glutamate-5-semialdehyde:NADP+ 5-oxidoreductase (phosphrylating), EC 1.2.1.38
   NADPH + H+ + n-acetylglutamyl-phosphate -> NADP + Phosphate + 2-Acetamido-5-oxopentanoate  (cytosol)
   Genes: argC [HAH_RS15010]
   KEGG R03443

12. L-Arginine amidinohydrolase, EC 3.5.3.1
   H2O + L-Arginine -> Ornithine + Urea  (cytosol)
   Genes: rocF [HAH_RS06035] and rocF [HAH_RS05745]
   KEGG R00551

13. trans-4-Hydroxy-L-proline:(acceptor) oxidoreductase, EC 1.5.-.-
   FAD + trans-4-Hydroxy-L-proline <-> FADH2 + 3-Hydroxy-L-1-pyrroline-5-carboxylate  (cytosol)
   Genes: HAH_RS14110
   KEGG R03295

14. Agmatine amidinohydrolase, EC 3.5.3.11
   H2O + Agmatine -> Urea + Putrescine  (cytosol)
   Genes: speB [HAH_RS11820]
   KEGG R01157

15. 4-Aminobutyraldehyde:NAD+ oxidoreductase, EC 1.2.1.3
   H2O + NADP + 4-Aminobutanal -> NADPH + 2 H+ + GABA  (cytosol)
   Genes: xacF [HAH_RS01400] and HAH_RS04610 and HAH_RS12095 and HAH_RS12055 and HAH_RS18320 and HAH_RS16810
   KEGG R01986

16. 4-aminobutanal:NAD+ 1-oxidoreductase, EC 1.2.1.-, 1.2.1.19, 1.2.1.3
   H2O + NAD + 4-Aminobutanal -> NADH + 2 H+ + GABA  (cytosol)
   Genes: xacF [HAH_RS01400] and HAH_RS04610 and HAH_RS12095 and HAH_RS12055 and HAH_RS18320 and HAH_RS16810
   KEGG R02549

Genes: HAH_RS04730, HAH_RS03890, HAH_RS00965, HAH_RS14110, HAH_RS15000, HAH_RS15005, rocF, HAH_RS12565, HAH_RS04590, speB, xacF, HAH_RS04610, HAH_RS12095, HAH_RS12055, HAH_RS18320, HAH_RS16810, argC, argF, HAH_RS14105